AMP biosynthesis via salvage pathway in Savagea serpentis

Class: Purine metabolism. Proteins placed by automatic annotation (unreviewed entries).

Sub-pathway: AMP from ADP
Step 1 of 1: adenylate kinase (EC 2.7.4.3). Genes: adk (IRY55_06345, A0A8J7GA39)
  AMP + ATP = 2 ADP [RHEA:12973]

Sub-pathway: AMP from adenine
Step 1 of 1: adenine phosphoribosyltransferase (EC 2.4.2.7). Genes: apt (IRY55_01965, A0A8J7G931)
  AMP + diphosphate = 5-phospho-alpha-D-ribose 1-diphosphate + adenine [RHEA:16609]
